One subsystem of Hypericibacter-adhaerens (paromita98/RECONSTRUCTION-OF-GENOME-SCALE-METABOLIC-MODEL), a genome-scale metabolic model of Hypericibacter adhaerens: 19 reactions.

- H2O + O2 + Tryptamine -> H2O2 + NH3 + Indoleacetaldehyde in the cytosol. Tryptamine:oxygen oxidoreductase(deaminating)(flavin-containing) (EC 1.4.3.4, 1.4.3.9), no gene assigned. KEGG R02173; MetaNetX MNXR104952.
- H2O + O2 + Indoleacetaldehyde -> H+ + H2O2 + Indoleacetate in the cytosol. indole-3-acetaldehyde:oxygen oxidoreductase (EC 1.2.3.7), no gene assigned. KEGG R02681; MetaNetX MNXR107663.
- H2O + O2 + Tyramine -> H2O2 + NH3 + 4-Hydroxyphenylacetaldehyde in the cytosol. Tyramine:oxygen oxidoreductase(deaminating)(flavin-containing) (EC 1.4.3.4, 1.4.3.9), no gene assigned. KEGG R02382; MetaNetX MNXR104996.
- H2O + O2 + Aminoacetone -> H2O2 + NH3 + 2-Oxopropanal in the cytosol. Aminoacetone:oxygen oxidoreductase(deaminating)(flavin-containing) (EC 1.4.3.4, 1.4.3.9), no gene assigned. KEGG R02529; MetaNetX MNXR95149.
- H2O + O2 + Arterenol -> H2O2 + NH3 + 3,4-Dihydroxymandelaldehyde in the cytosol. 4-[(1R)-2-Amino-1-hydroxyethyl]-1,2-benzenediol:oxygen oxidoreductase(deaminating)(flavin-containing) (EC 1.4.3.4, 1.4.3.9), no gene assigned. KEGG R02532; MetaNetX MNXR94988.
- H2O + O2 + Phenethylamine -> H2O2 + NH3 + alpha-Tolualdehyde in the cytosol. Phenethylamine:oxygen oxidoreductase (deaminating) (EC 1.4.3.4, 1.4.3.9), no gene assigned. KEGG R02613; MetaNetX MNXR102461.
- H2O + O2 + Serotonin -> H2O2 + NH3 + 5-Hydroxyindoleacetaldehyde in the cytosol. 5-Hydroxytryptamine:oxygen oxidoreductase(deaminating)(flavin-containing) (EC 1.4.3.4, 1.4.3.9), no gene assigned. KEGG R02908; MetaNetX MNXR95082.
- H2O + O2 + L-Adrenaline -> H2O2 + Methanamine + 3,4-Dihydroxymandelaldehyde in the cytosol. 4-[(1R)-1-Hydroxy-2-(methylamino)ethyl]-1,2-benzenediol:oxygen oxidoreductase(deaminating)(flavin-containing) (EC 1.4.3.4, 1.4.3.9), no gene assigned. KEGG R02919; MetaNetX MNXR107825.
- H2O + O2 + N-Acetylputrescine -> H2O2 + NH3 + N4-Acetylaminobutanal in the cytosol. N-Acetylputrescine:oxygen oxidoreductase(deaminating)(flavin-containing) (EC 1.4.3.4, 1.4.3.9), no gene assigned. KEGG R04025; MetaNetX MNXR95900.
- H2O + O2 + Dopamine -> H2O2 + NH3 + Protocatechuatealdehyde in the cytosol. 4-(2-Aminoethyl)-1,2-benzenediol:oxygen oxidoreductase(deaminating)(flavin-containing) (EC 1.4.3.4, 1.4.3.9), no gene assigned. KEGG R04300; MetaNetX MNXR94989.
- H2O + O2 + 3-Methylhistamine -> H2O2 + NH3 + Methylimidazoleacetaldehyde in the cytosol. N-Methylhistamine:oxygen oxidoreductase (deaminating) (copper-containing) (EC 1.4.3.4, 1.4.3.9), no gene assigned. KEGG R04674; MetaNetX MNXR109037.
- H2O + O2 + 3-Methoxytyramine -> H2O2 + NH3 + 3-Methoxy-4-hydroxyphenylacetaldehyde in the cytosol. 3-Methoxytyramine:oxygen oxidoreductase (deaminating) (copper-containing) (EC 1.4.3.4, 1.4.3.9), no gene assigned. KEGG R04890; MetaNetX MNXR94931.
- H2O + O2 + L-Normetanephrine -> H2O2 + NH3 + 3-Methoxy-4-hydroxyphenylglycolaldehyde in the cytosol. L-Normetanephrine:oxygen oxidoreductase (deaminating) (copper-containing) (EC 1.4.3.4, 1.4.3.9), no gene assigned. KEGG R04893; MetaNetX MNXR109198.
- H2O + O2 + L-Metanephrine -> H2O2 + Methanamine + 3-Methoxy-4-hydroxyphenylglycolaldehyde in the cytosol. L-Metanephrine:oxygen oxidoreductase (deaminating) (flavin-containing) (EC 1.4.3.4, 1.4.3.9), no gene assigned. KEGG R04894; MetaNetX MNXR109199.
- O2 + 3-Hydroxykynurenamine -> H2O2 + NH3 + Quinoline-4,8-diol in the cytosol. 3-Hydroxykynurenamine:oxygen oxidoreductase(deaminating)(flavin-containing) (EC 1.4.3.4, 1.4.3.9), no gene assigned. KEGG R04907; MetaNetX MNXR94907.
- O2 + 5-Hydroxykynurenamine -> H2O2 + NH3 + Quinoline-4,6-diol in the cytosol. 5-Hydroxykynurenamine:oxygen oxidoreductase(deaminating)(flavin-containing) (EC 1.4.3.4, 1.4.3.9), no gene assigned.
- H2O + O2 + Didemethylcitalopram -> H2O2 + NH3 + Citalopram aldehyde in the cytosol. didemethylcitalopram:oxygen oxidoreductase(deaminating)(flavin-containing) (EC 1.4.3.4, 1.4.3.9), no gene assigned. KEGG R08348; MetaNetX MNXR97217.
- H2O + O2 + Citalopram -> H2O2 + (CH3)2NH + Citalopram aldehyde in the cytosol. Citalopram:oxygen oxidoreductase(deaminating)(flavin-containing) (EC 1.4.3.4, 1.4.3.9), no gene assigned. KEGG R08346; MetaNetX MNXR111897.
- H2O + O2 + Demethylcitalopram -> H2O2 + Methanamine + Citalopram aldehyde in the cytosol. Demethylcitalopram:oxygen oxidoreductase(deaminating)(flavin-containing) (EC 1.4.3.4, 1.4.3.9), no gene assigned. KEGG R08347; MetaNetX MNXR111898.

Subsystem: L-tryptophan degradation VI (via tryptamine)